Nitrate reduction (denitrification) in Bradyrhizobium nitroreducens

Class: Nitrogen metabolism. Proteins placed by automatic annotation (unreviewed entries).

Sub-pathway: dinitrogen from nitrate
Step 2 of 4: nitrite reductase (NO-forming) (EC 1.7.2.1). Genes: TSA1_11155 (A0A2M6U9R4)
  nitric oxide + Fe(III)-[cytochrome c] + H2O = Fe(II)-[cytochrome c] + nitrite + 2 H(+) [RHEA:15233]
Step 4 of 4: nitrous-oxide reductase (EC 1.7.2.4). Genes: nosZ (TSA1_16850, A0A2M6UCH4)
  N2 + 2 Fe(III)-[cytochrome c] + H2O = nitrous oxide + 2 Fe(II)-[cytochrome c] + 2 H(+) [RHEA:43108]
